Selenocysteinyl-tRNA(Sec) biosynthesis in Candidatus Liberibacter americanus str. Sao Paulo

Class: Aminoacyl-tRNA biosynthesis. Proteins placed by automatic annotation (unreviewed entries).

Sub-pathway: L-seryl-tRNA(Sec) from L-serine and tRNA(Sec)
Step 1 of 1: serine--tRNA ligase (EC 6.1.1.11). Genes: serS (lam_312, U6B7H8)
  tRNA(Ser) + L-serine + ATP = L-seryl-tRNA(Ser) + AMP + diphosphate + H(+) [RHEA:12292]
  tRNA(Sec) + L-serine + ATP = L-seryl-tRNA(Sec) + AMP + diphosphate + H(+) [RHEA:42580]
